Organism: Streptomyces argyrophylli. Proteins placed by automatic annotation (unreviewed entries).

Member: 5-amino-6-(D-ribitylamino)uracil--L-tyrosine 4-hydroxyphenyl transferase (EC 2.5.1.147); 7,8-didemethyl-8-hydroxy-5-deazariboflavin synthase (EC 4.3.1.32). Genes: HKX69_19635 (A0A6M4PN28)
  5-amino-6-(D-ribitylamino)uracil + L-tyrosine + S-adenosyl-L-methionine = 5-amino-5-(4-hydroxybenzyl)-6-(D-ribitylimino)-5,6-dihydrouracil + 2-iminoacetate + 5'-deoxyadenosine + L-methionine + H(+) [RHEA:55200]
  5-amino-5-(4-hydroxybenzyl)-6-(D-ribitylimino)-5,6-dihydrouracil + S-adenosyl-L-methionine = 7,8-didemethyl-8-hydroxy-5-deazariboflavin + 5'-deoxyadenosine + L-methionine + NH4(+) + H(+) [RHEA:55204]

Pathway: coenzyme F0 biosynthesis (cofactor biosynthesis) in Streptomyces argyrophylli.
